Pathway: Riboflavin metabolism - Hyphomicrobium sp. MC1
KEGG pathway hmc00740
Organism: Hyphomicrobium sp. MC1 (Prokaryotes > Bacteria > Alphaproteobacteria > Hyphomicrobium)
Projected from a reference pathway through KEGG orthologs, so not all of it need apply to this organism.
Class: Metabolism > Metabolism of cofactors and vitamins

## Riboflavin biosynthesis, plants and bacteria, GTP => riboflavin/FMN/FAD (module M00125, partly present)
(1) GTP => 2,5-Diamino-6-(5-phospho-D-ribosylamino)pyrimidin-4(3H)-one. GTP + 4 H2O <=> Formate + 2,5-Diamino-6-(5-phospho-D-ribosylamino)pyrimidin-4(3H)-one + 2 Orthophosphate (R00425, EC 3.5.4.25). Catalysed by GTP cyclohydrolase II: HYPMC_2603, HYPMC_2279; 3,4-dihydroxy 2-butanone 4-phosphate synthase / GTP cyclohydrolase II: ribAB (HYPMC_2770).
(2) 2,5-Diamino-6-(5-phospho-D-ribosylamino)pyrimidin-4(3H)-one => 5-Amino-6-(5'-phosphoribosylamino)uracil. 2,5-Diamino-6-(5-phospho-D-ribosylamino)pyrimidin-4(3H)-one + H2O <=> 5-Amino-6-(5'-phosphoribosylamino)uracil + Ammonia (R03459, EC 3.5.4.26). Catalysed by diaminohydroxyphosphoribosylaminopyrimidine deaminase / 5-amino-6-(5-phosphoribosylamino)uracil reductase: ribD (HYPMC_2772).
(3) 5-Amino-6-(5'-phosphoribosylamino)uracil => 5-Amino-6-(5'-phospho-D-ribitylamino)uracil. 5-Amino-6-(5'-phospho-D-ribitylamino)uracil + NADP+ <=> 5-Amino-6-(5'-phosphoribosylamino)uracil + NADPH + H+ (R03458, EC 1.1.1.193). Catalysed by diaminohydroxyphosphoribosylaminopyrimidine deaminase / 5-amino-6-(5-phosphoribosylamino)uracil reductase: ribD.
(4) 5-Amino-6-(5'-phospho-D-ribitylamino)uracil => 5-Amino-6-(1-D-ribitylamino)uracil. Reaction R07280. No gene is listed for this step.
(5) New starting compound: D-Ribulose 5-phosphate => L-3,4-Dihydroxybutan-2-one 4-phosphate. D-Ribulose 5-phosphate <=> L-3,4-Dihydroxybutan-2-one 4-phosphate + Formate (R07281, EC 4.1.99.12). Catalysed by 3,4-dihydroxy 2-butanone 4-phosphate synthase / GTP cyclohydrolase II: ribAB.
(6) 5-Amino-6-(1-D-ribitylamino)uracil + L-3,4-Dihydroxybutan-2-one 4-phosphate => 6,7-Dimethyl-8-(D-ribityl)lumazine. 5-Amino-6-(1-D-ribitylamino)uracil + L-3,4-Dihydroxybutan-2-one 4-phosphate <=> 6,7-Dimethyl-8-(D-ribityl)lumazine + 2 H2O + Orthophosphate (R04457, EC 2.5.1.78). Catalysed by 6,7-dimethyl-8-ribityllumazine synthase: ribH (HYPMC_2769).
(7) 6,7-Dimethyl-8-(D-ribityl)lumazine => Riboflavin. 2 6,7-Dimethyl-8-(D-ribityl)lumazine <=> Riboflavin + 5-Amino-6-(1-D-ribitylamino)uracil (R00066, EC 2.5.1.9). Catalysed by riboflavin synthase: ribE (HYPMC_2771).
(8) Riboflavin => FMN. ATP + Riboflavin <=> ADP + FMN (R00549, EC 2.7.1.26). Catalysed by riboflavin kinase / FMN adenylyltransferase: HYPMC_3848.
(9) FMN => FAD. ATP + FMN <=> Diphosphate + FAD (R00161, EC 2.7.7.2). Catalysed by riboflavin kinase / FMN adenylyltransferase: HYPMC_3848.

## Further reactions
  FMN => Riboflavin. FMN + H2O <=> Riboflavin + Orthophosphate (R00548, EC 3.1.3.2). Catalysed by acid phosphatase (class A): HYPMC_0078.
  Reduced FMN => Dimethylbenzimidazole. Reduced FMN + Oxygen <=> Dimethylbenzimidazole + D-Erythrose 4-phosphate + H2O (R09083, EC 1.13.11.79). Catalysed by 5,6-dimethylbenzimidazole synthase: HYPMC_2288.
  Dimethylallyl phosphate + Reduced FMN => Prenylated FMNH2. Dimethylallyl phosphate + Reduced FMN <=> Prenylated FMNH2 + Orthophosphate (R11225, EC 2.5.1.129). Catalysed by flavin prenyltransferase: ubiX (HYPMC_0267), ubiX (HYPMC_3365).
  FMN => Reduced FMN. Reduced FMN + NADP+ <=> FMN + NADPH + H+ (R05706, EC 1.5.1.38). Catalysed by FMN reductase: ssuE (HYPMC_0136), HYPMC_0433.
